Organism: Brassica napus
Source: MapMan bin assignment (PLAZA 5.0)

Genes assigned to this bin (8):
A05p14690, A08p35980, A10p05100, A10p23630, C04p19540, C05p04690, C08p02580, C09p61890

MapMan bin: Photosynthesis > photophosphorylation > photosystem II > repair and reassembly cycle > protease (FtsH2/8)
Identifier: 1.1.1.4.2
Parent bin: Photosynthesis > photophosphorylation > photosystem II > repair and reassembly cycle
